Organism: Aliidiomarina haloalkalitolerans. Proteins placed by automatic annotation (unreviewed entries).

Other members. Genes: tyrA (CWE06_00705, A0A432VXN0)

Pathway: L-tyrosine biosynthesis (amino-acid biosynthesis) in Aliidiomarina haloalkalitolerans.
